Organism: Aerolutibacter ruishenii. Proteins placed by automatic annotation (unreviewed entries).

Sub-pathway: (R)-pantoate from 3-methyl-2-oxobutanoate
Step 1 of 2: 3-methyl-2-oxobutanoate hydroxymethyltransferase (EC 2.1.2.11). Genes: panB (IP93_00880, A0A562LYE1)
  (6R)-5,10-methylene-5,6,7,8-tetrahydrofolate + 3-methyl-2-oxobutanoate + H2O = 2-dehydropantoate + (6S)-5,6,7,8-tetrahydrofolate [RHEA:11824]
Step 2 of 2: 2-dehydropantoate 2-reductase (EC 1.1.1.169). Genes: IP93_01766 (A0A562LSQ9)
  (R)-pantoate + NADP(+) = 2-dehydropantoate + NADPH + H(+) [RHEA:16233]

Sub-pathway: beta-alanine from L-aspartate
Step 1 of 1: aspartate 1-decarboxylase (EC 4.1.1.11). Genes: panD (IP93_00882, A0A562LY40)
  L-aspartate + H(+) = beta-alanine + CO2 [RHEA:19497]

Sub-pathway: (R)-pantothenate from (R)-pantoate and beta-alanine
Step 1 of 1: pantoate--beta-alanine ligase (AMP-forming) (EC 6.3.2.1). Genes: panC (IP93_00881, A0A562LY18)
  (R)-pantoate + beta-alanine + ATP = (R)-pantothenate + AMP + diphosphate + H(+) [RHEA:10912]

Pathway: (R)-pantothenate biosynthesis (cofactor biosynthesis) in Aerolutibacter ruishenii.
